A KEGG organism pathway
Organism: Phragmites australis (common reed) (Eukaryotes > Plants > Monocots > Grass family)
Projected from a reference pathway through KEGG orthologs, so not all of it need apply to this organism.

[Reaction sequence 1]
1) Naringenin => Dihydrokaempferol. Naringenin + 2-Oxoglutarate + Oxygen <=> Dihydrokaempferol + Succinate + CO2 (R02444, EC 1.14.11.9). Catalysed by naringenin 3-dioxygenase: 133887863, 133923702.
2) Dihydrokaempferol => cis-3,4-Leucopelargonidin. cis-3,4-Leucopelargonidin + NADP+ <=> Dihydrokaempferol + NADPH + H+ (R03123, EC 1.1.1.219). Catalysed by bifunctional dihydroflavonol 4-reductase/flavanone 4-reductase: 133888886.
3) cis-3,4-Leucopelargonidin => Pelargonidin. cis-3,4-Leucopelargonidin + 2-Oxoglutarate + Oxygen <=> Pelargonidin + Succinate + CO2 + 2 H2O (R04276, EC 1.14.20.4). Catalysed by anthocyanidin synthase: 133917329, 133922893.

[Reaction sequence 2]
1) p-Coumaroyl-CoA => Isoliquiritigenin. p-Coumaroyl-CoA + 3 Malonyl-CoA + NADPH + H+ <=> Isoliquiritigenin + 4 CoA + 3 CO2 + NADP+ + H2O (R06568, EC 2.3.1.170). Catalysed by chalcone synthase: 133886745, 133900095, 133907041, 133907042.
2) Isoliquiritigenin <=> Liquiritigenin (R06556, EC 5.5.1.6). Catalysed by chalcone isomerase: 133886127, 133905343, 133906561, 133913649, 133915140.

[Further reactions]
* Naringenin => Eriodictyol. Naringenin + [Reduced NADPH---hemoprotein reductase] + Oxygen <=> Eriodictyol + [Oxidized NADPH---hemoprotein reductase] + H2O (R02442, EC 1.14.14.81, 1.14.14.82). Catalysed by flavonoid 3'-monooxygenase: 133903664, 133905992; flavonoid 3',5'-hydroxylase: 133912576, 133916050.
* Luteolin => Tricetin. Luteolin + [Reduced NADPH---hemoprotein reductase] + Oxygen <=> Tricetin + [Oxidized NADPH---hemoprotein reductase] + H2O (R10260, EC 1.14.14.81). Catalysed by flavonoid 3',5'-hydroxylase: 133912576, 133916050.
* Eriodictyol => Taxifolin. Eriodictyol + 2-Oxoglutarate + Oxygen <=> Taxifolin + Succinate + CO2 (R03640, EC 1.14.11.9). Catalysed by naringenin 3-dioxygenase: 133887863, 133923702.
* Taxifolin => Quercetin. Taxifolin + 2-Oxoglutarate + Oxygen <=> Quercetin + Succinate + CO2 + H2O (R02160, EC 1.14.20.6). Catalysed by flavonol synthase: 133921142.
* Quercetin => Myricetin. Quercetin + [Reduced NADPH---hemoprotein reductase] + Oxygen <=> Myricetin + [Oxidized NADPH---hemoprotein reductase] + H2O (R10258, EC 1.14.14.81). Catalysed by flavonoid 3',5'-hydroxylase: 133912576, 133916050.
* Taxifolin => Leucocyanidin. Leucocyanidin + NADP+ <=> Taxifolin + NADPH + H+ (R03636, EC 1.1.1.219). Catalysed by bifunctional dihydroflavonol 4-reductase/flavanone 4-reductase: 133888886.
* Leucocyanidin => Cyanidin. Cyanidin + Succinate + CO2 + 2 H2O <=> Leucocyanidin + 2-Oxoglutarate + Oxygen + H+ (R05036, EC 1.14.20.4). Catalysed by anthocyanidin synthase: 133917329, 133922893.
* Cyanidin => (-)-Epicatechin. (-)-Epicatechin + 2 NADP+ <=> Cyanidin + 2 NADPH + H+ (R06542, EC 1.3.1.77). Catalysed by anthocyanidin reductase: 133888134, 133888135, 133888136, 133888137, 133888139, 133888141, 133888142, 133888998, 133888999, 133925051, 133925053.
* Leucocyanidin => Taxifolin. Leucocyanidin + 2-Oxoglutarate + Oxygen <=> Taxifolin + Succinate + CO2 + H2O (R05723, EC 1.14.20.4). Catalysed by anthocyanidin synthase: 133917329, 133922893.
* Taxifolin => Dihydromyricetin. Taxifolin + [Reduced NADPH---hemoprotein reductase] + Oxygen <=> Dihydromyricetin + [Oxidized NADPH---hemoprotein reductase] + H2O (R03639, EC 1.14.14.81). Catalysed by flavonoid 3',5'-hydroxylase: 133912576, 133916050.
* Dihydromyricetin => Leucodelphinidin. Leucodelphinidin + NADP+ <=> Dihydromyricetin + NADPH + H+ (R05038, EC 1.1.1.219). Catalysed by bifunctional dihydroflavonol 4-reductase/flavanone 4-reductase: 133888886.
* Leucodelphinidin => Delphinidin. Delphinidin + Succinate + CO2 + 2 H2O <=> Leucodelphinidin + 2-Oxoglutarate + Oxygen + H+ (R05037, EC 1.14.20.4). Catalysed by anthocyanidin synthase: 133917329, 133922893.
* Delphinidin => (-)-Epigallocatechin. (-)-Epigallocatechin + 2 NADP+ <=> Delphinidin + 2 NADPH + H+ (R06543, EC 1.3.1.77). Catalysed by anthocyanidin reductase: 133888134, 133888135, 133888136, 133888137, 133888139, 133888141, 133888142, 133888998, 133888999, 133925051, 133925053.
* Leucodelphinidin => (+)-Gallocatechin. Leucodelphinidin + NADPH + H+ <=> (+)-Gallocatechin + NADP+ + H2O (R06533, EC 1.17.1.3). Catalysed by leucoanthocyanidin reductase: 133910968.
* Dihydromyricetin => Myricetin. Dihydromyricetin + 2-Oxoglutarate + Oxygen <=> Myricetin + Succinate + CO2 + H2O (R06539, EC 1.14.20.6). Catalysed by flavonol synthase: 133921142.
* Leucocyanidin => (+)-Catechin. Leucocyanidin + NADPH + H+ <=> (+)-Catechin + NADP+ + H2O (R06532, EC 1.17.1.3). Catalysed by leucoanthocyanidin reductase: 133910968.
* Eriodictyol => Luteoforol. Luteoforol + NADP+ <=> Eriodictyol + NADPH + H+ (R04901, EC 1.1.1.234). Catalysed by bifunctional dihydroflavonol 4-reductase/flavanone 4-reductase: 133888886.
* Eriodictyol => Pentahydroxyflavanone. Eriodictyol + [Reduced NADPH---hemoprotein reductase] + Oxygen <=> Pentahydroxyflavanone + [Oxidized NADPH---hemoprotein reductase] + H2O (R04902, EC 1.14.14.81). Catalysed by flavonoid 3',5'-hydroxylase: 133912576, 133916050.
* Pentahydroxyflavanone => Dihydromyricetin. Pentahydroxyflavanone + 2-Oxoglutarate + Oxygen <=> Dihydromyricetin + Succinate + CO2 (R05039, EC 1.14.11.9). Catalysed by naringenin 3-dioxygenase: 133887863, 133923702.
* Eriodictyol => Luteolin. Eriodictyol + [Reduced NADPH---hemoprotein reductase] + Oxygen <=> Luteolin + [Oxidized NADPH---hemoprotein reductase] + 2 H2O (R12279, EC 1.14.19.76). Catalysed by flavone synthase II: 133887963.
* Apigenin => Luteolin. Apigenin + [Reduced NADPH---hemoprotein reductase] + Oxygen <=> Luteolin + [Oxidized NADPH---hemoprotein reductase] + H2O (R06537, EC 1.14.14.81, 1.14.14.82). Catalysed by flavonoid 3'-monooxygenase: 133903664, 133905992; flavonoid 3',5'-hydroxylase: 133912576, 133916050.
* Naringenin => Apiforol. Naringenin + NADPH + H+ <=> Apiforol + NADP+ (R06610, EC 1.1.1.234). Catalysed by bifunctional dihydroflavonol 4-reductase/flavanone 4-reductase: 133888886.
* Naringenin => Apigenin. Naringenin + [Reduced NADPH---hemoprotein reductase] + Oxygen <=> Apigenin + [Oxidized NADPH---hemoprotein reductase] + 2 H2O (R12278, EC 1.14.19.76). Catalysed by flavone synthase II: 133887963.
* Dihydrokaempferol => Taxifolin. Dihydrokaempferol + [Reduced NADPH---hemoprotein reductase] + Oxygen <=> Taxifolin + [Oxidized NADPH---hemoprotein reductase] + H2O (R03124, EC 1.14.14.81, 1.14.14.82). Catalysed by flavonoid 3'-monooxygenase: 133903664, 133905992; flavonoid 3',5'-hydroxylase: 133912576, 133916050.
* Dihydrokaempferol => Kaempferol. Dihydrokaempferol + 2-Oxoglutarate + Oxygen <=> Kaempferol + Succinate + CO2 + H2O (R03126, EC 1.14.20.6). Catalysed by flavonol synthase: 133921142.
* Kaempferol => Quercetin. Kaempferol + [Reduced NADPH---hemoprotein reductase] + Oxygen <=> Quercetin + [Oxidized NADPH---hemoprotein reductase] + H2O (R06538, EC 1.14.14.81, 1.14.14.82). Catalysed by flavonoid 3'-monooxygenase: 133903664, 133905992; flavonoid 3',5'-hydroxylase: 133912576, 133916050.
* cis-3,4-Leucopelargonidin => Dihydrokaempferol. cis-3,4-Leucopelargonidin + 2-Oxoglutarate + Oxygen <=> Dihydrokaempferol + Succinate + CO2 + H2O (R06540, EC 1.14.20.4). Catalysed by anthocyanidin synthase: 133917329, 133922893.
* cis-3,4-Leucopelargonidin => Afzelechin. cis-3,4-Leucopelargonidin + NADPH + H+ <=> Afzelechin + NADP+ + H2O (R06615, EC 1.17.1.3). Catalysed by leucoanthocyanidin reductase: 133910968.
* Pelargonidin => (-)-Epiafzelechin. (-)-Epiafzelechin + 2 NADP+ <=> Pelargonidin + 2 NADPH + H+ (R06541, EC 1.3.1.77). Catalysed by anthocyanidin reductase: 133888134, 133888135, 133888136, 133888137, 133888139, 133888141, 133888142, 133888998, 133888999, 133925051, 133925053.
* p-Coumaroyl-CoA => Naringenin chalcone. p-Coumaroyl-CoA + 3 Malonyl-CoA <=> Naringenin chalcone + 4 CoA + 3 CO2 (R01613, EC 2.3.1.74). Catalysed by chalcone synthase: 133886745, 133900095, 133907041, 133907042.
* Naringenin chalcone => Naringenin. Naringenin <=> Naringenin chalcone (R02446, EC 5.5.1.6). Catalysed by chalcone isomerase: 133886127, 133905343, 133906561, 133913649, 133915140.
* p-Coumaroyl-CoA => 4-Coumaroylshikimate. p-Coumaroyl-CoA + Shikimate <=> CoA + 4-Coumaroylshikimate (R02416, EC 2.3.1.133). Catalysed by shikimate O-hydroxycinnamoyltransferase: 133887515, 133887516, 133895420, 133897437, 133899682, 133901347, 133901883, 133919985, 133926375, 133926376, 133930729, 133930730.
* 4-Coumaroylshikimate => 5-O-Caffeoylshikimic acid. 4-Coumaroylshikimate + [Reduced NADPH---hemoprotein reductase] + Oxygen <=> 5-O-Caffeoylshikimic acid + [Oxidized NADPH---hemoprotein reductase] + H2O (R06582, EC 1.14.14.96). Catalysed by 5-O-(4-coumaroyl)-D-quinate 3'-monooxygenase: 133885634, 133922660, 133929132.
* 5-O-Caffeoylshikimic acid => Caffeoyl-CoA. 5-O-Caffeoylshikimic acid + CoA <=> Caffeoyl-CoA + Shikimate (R07433, EC 2.3.1.133). Catalysed by shikimate O-hydroxycinnamoyltransferase: 133887515, 133887516, 133895420, 133897437, 133899682, 133901347, 133901883, 133919985, 133926375, 133926376, 133930729, 133930730.
* Caffeoyl-CoA => Feruloyl-CoA. S-Adenosyl-L-methionine + Caffeoyl-CoA <=> S-Adenosyl-L-homocysteine + Feruloyl-CoA (R01942, EC 2.1.1.104). Catalysed by caffeoyl-CoA O-methyltransferase: 133895113, 133897275, 133901569, 133920032, 133920982, 133926306, 133930802.
* Feruloyl-CoA => Homoeriodictyol chalcone. Feruloyl-CoA + 3 Malonyl-CoA <=> Homoeriodictyol chalcone + 4 CoA + 3 CO2 (R07989, EC 2.3.1.74). Catalysed by chalcone synthase: 133886745, 133900095, 133907041, 133907042.
* Caffeoyl-CoA => Eriodictyol chalcone. Caffeoyl-CoA + 3 Malonyl-CoA <=> Eriodictyol chalcone + 4 CoA + 3 CO2 (R07988, EC 2.3.1.74). Catalysed by chalcone synthase: 133886745, 133900095, 133907041, 133907042.
* p-Coumaroyl-CoA => p-Coumaroyl quinic acid. p-Coumaroyl-CoA + Quinate <=> CoA + p-Coumaroyl quinic acid (R07432, EC 2.3.1.133). Catalysed by shikimate O-hydroxycinnamoyltransferase: 133887515, 133887516, 133895420, 133897437, 133899682, 133901347, 133901883, 133919985, 133926375, 133926376, 133930729, 133930730.
* p-Coumaroyl quinic acid => Chlorogenate. p-Coumaroyl quinic acid + [Reduced NADPH---hemoprotein reductase] + Oxygen <=> Chlorogenate + [Oxidized NADPH---hemoprotein reductase] + H2O (R04342, EC 1.14.14.96). Catalysed by 5-O-(4-coumaroyl)-D-quinate 3'-monooxygenase: 133885634, 133922660, 133929132.
* Chlorogenate => Caffeoyl-CoA. Caffeoyl-CoA + Quinate <=> CoA + Chlorogenate (R01945, EC 2.3.1.133). Catalysed by shikimate O-hydroxycinnamoyltransferase: 133887515, 133887516, 133895420, 133897437, 133899682, 133901347, 133901883, 133919985, 133926375, 133926376, 133930729, 133930730.
* Dihydro-4-coumaroyl-CoA => Phloretin. Dihydro-4-coumaroyl-CoA + 3 Malonyl-CoA <=> Phloretin + 4 CoA + 3 CO2 (R12117, EC 2.3.1.74). Catalysed by chalcone synthase: 133886745, 133900095, 133907041, 133907042.
* Butein <=> Butin (R07995, EC 5.5.1.6). Catalysed by chalcone isomerase: 133886127, 133905343, 133906561, 133913649, 133915140.
* Butin => Fustin. Butin + 2-Oxoglutarate + Oxygen <=> Fustin + Succinate + CO2 (R07997, EC 1.14.11.9). Catalysed by naringenin 3-dioxygenase: 133887863, 133923702.
* Fustin => Fisetinidol-4beta-ol. Fisetinidol-4beta-ol + NADP+ <=> Fustin + NADPH + H+ (R07999, EC 1.1.1.219). Catalysed by bifunctional dihydroflavonol 4-reductase/flavanone 4-reductase: 133888886.
* Liquiritigenin => Garbanzol. Liquiritigenin + 2-Oxoglutarate + Oxygen <=> Garbanzol + Succinate + CO2 (R07996, EC 1.14.11.9). Catalysed by naringenin 3-dioxygenase: 133887863, 133923702.
* Garbanzol => 5-Deoxyleucopelargonidin. 5-Deoxyleucopelargonidin + NADP+ <=> Garbanzol + NADPH + H+ (R07998, EC 1.1.1.219). Catalysed by bifunctional dihydroflavonol 4-reductase/flavanone 4-reductase: 133888886.
* Garbanzol => Fustin. Garbanzol + [Reduced NADPH---hemoprotein reductase] + Oxygen <=> Fustin + [Oxidized NADPH---hemoprotein reductase] + H2O (R08032, EC 1.14.14.82). Catalysed by flavonoid 3'-monooxygenase: 133903664, 133905992.
* Liquiritigenin => Butin. Liquiritigenin + [Reduced NADPH---hemoprotein reductase] + Oxygen <=> Butin + [Oxidized NADPH---hemoprotein reductase] + H2O (R08002, EC 1.14.14.82). Catalysed by flavonoid 3'-monooxygenase: 133903664, 133905992.
* Cinnamoyl-CoA => Pinocembrin chalcone. Cinnamoyl-CoA + 3 Malonyl-CoA <=> Pinocembrin chalcone + 4 CoA + 3 CO2 (R07987, EC 2.3.1.74). Catalysed by chalcone synthase: 133886745, 133900095, 133907041, 133907042.
* Pinocembrin chalcone <=> Pinocembrin (R07990, EC 5.5.1.6). Catalysed by chalcone isomerase: 133886127, 133905343, 133906561, 133913649, 133915140.
* Pinocembrin => Pinobanksin. Pinocembrin + 2-Oxoglutarate + Oxygen <=> Pinobanksin + Succinate + CO2 (R07993, EC 1.14.11.9). Catalysed by naringenin 3-dioxygenase: 133887863, 133923702.
* Pinobanksin => Galangin. Pinobanksin + 2-Oxoglutarate + Oxygen <=> Galangin + Succinate + CO2 + H2O (R08082, EC 1.14.20.6). Catalysed by flavonol synthase: 133921142.
* Cinnamoyl-CoA => p-Coumaroyl-CoA. Cinnamoyl-CoA + [Reduced NADPH---hemoprotein reductase] + Oxygen <=> p-Coumaroyl-CoA + [Oxidized NADPH---hemoprotein reductase] + H2O (R08815, EC 1.14.14.91). Catalysed by trans-cinnamate 4-monooxygenase: 133884488, 133918922, 133923336, 133928677.

The pathway described above: Flavonoid biosynthesis - Phragmites australis (common reed)
KEGG pathway paua00941
Class: Metabolism > Biosynthesis of other secondary metabolites

[Modules complete in this genome]
* Flavanone biosynthesis, phenylalanine => naringenin (M00137)
* Flavonoid biosynthesis, naringenin => pelargonidin (M00138)
